Target: LAX1
Organism: Homo sapiens
Evidence: text mining, prediction, high-throughput screens or automatic expansion of pathway diagrams; not curated as such by hand
Identifier: Q8IWV1
Protein name: Lymphocyte transmembrane adapter 1

Text-mined or predicted regulation:
1. Transcription factors without a cited paper, each regulates transcription of LAX1: CEBPA, CTCF, ESR1, ETS1, FOS, FOXA1, GATA2, STAT1 [PAZAR, DoRothEA confidence D]